Nitrogen metabolism in Hylemonella gracilis ATCC 19624
Subsystem of EMBL GEMs Hylemonella gracilis ATCC 19624, a genome-scale metabolic model of Hylemonella gracilis ATCC 19624. It holds 4 reactions and 4 genes.
The model file names no subsystems; reactions are grouped by the subsystem or pathway that their identifiers have in BiGG, VMH, KEGG or MetaCyc, so a group may be only a fragment of its pathway.

- Allantoin + H2O => Allantoate + H+ in the cytosol. Allantoinase (EC 3.5.2.5), encoded by WP_006298468.1.
- Cyanate + 3 H+ + Bicarbonate => 2 CO2 + Ammonium in the cytosol. Cyanate aminohydrolase (EC 4.2.1.104), encoded by WP_006297738.1.
- 2 H+ + Nitrate + 2 Reduced ferredoxin => H2O + Nitrite + 2 Oxidized ferredoxin in the cytosol. Ferredoxin-nitrate reductase (EC 1.7.7.2), encoded by WP_006297124.1.
- 2 H+ + H2O + (-)-Ureidoglycolate => CO2 + Glyoxylate + 2 Ammonium in the cytosol. Ureidoglycolate hydrolase (EC 3.5.3.19), encoded by WP_006296594.1.

Genes: WP_006298468.1, WP_006297738.1, WP_006297124.1, WP_006296594.1